Protein modification > cysteine disulfide formation > mitochondrion
Ananas comosus, MapMan bin assignment (PLAZA 5.0)

Identifier: 18.12.3
Parent bin: Protein modification > cysteine disulfide formation
Child terms with annotated genes: Protein modification > cysteine disulfide formation > mitochondrion > sulfhydryl oxidase (ERV1) (1); Protein modification > cysteine disulfide formation > mitochondrion > disulfide carrier protein (MIA40) (1)

Protein modification > cysteine disulfide formation > mitochondrion > sulfhydryl oxidase (ERV1) (1):
Aco003821

Protein modification > cysteine disulfide formation > mitochondrion > disulfide carrier protein (MIA40) (1):
LOC109707187
